RNA processing > pre-mRNA splicing > spliceosome-associated non-snRNP MOS4-associated complex (MAC) > associated components > component SYF1/MAC9
Erigeron canadensis, MapMan bin assignment (PLAZA 5.0)

Identifier: 16.2.5.2.5
Parent bin: RNA processing > pre-mRNA splicing > spliceosome-associated non-snRNP MOS4-associated complex (MAC) > associated components

Genes assigned to this bin (3):
- ECA240G1068
- ECA247G0108
- ECA248G3185
